Lipid IV(A) biosynthesis in endosymbiont of Bathymodiolus septemdierum str. Myojin knoll

Class: Glycolipid biosynthesis. Proteins placed by automatic annotation (unreviewed entries).

Sub-pathway: lipid IV(A) from (3R)-3-hydroxytetradecanoyl-[acyl-carrier-protein] and UDP-N-acetyl-alpha-D-glucosamine
Step 2 of 6: UDP-3-O-acyl-N-acetylglucosamine deacetylase (EC 3.5.1.108). Genes: lpxC (BSEPE_0564, A0A0P0URU5)
  a UDP-3-O-[(3R)-3-hydroxyacyl]-N-acetyl-alpha-D-glucosamine + H2O = a UDP-3-O-[(3R)-3-hydroxyacyl]-alpha-D-glucosamine + acetate [RHEA:67816]
Step 4 of 6: UDP-2,3-diacylglucosamine diphosphatase (EC 3.6.1.54). Genes: lpxH (BSEPE_1296, A0A0P0UTK8)
  UDP-2-N,3-O-bis[(3R)-3-hydroxytetradecanoyl]-alpha-D-glucosamine + H2O = 2-N,3-O-bis[(3R)-3-hydroxytetradecanoyl]-alpha-D-glucosaminyl 1-phosphate + UMP + 2 H(+) [RHEA:25213]
Step 6 of 6: tetraacyldisaccharide 4'-kinase (EC 2.7.1.130). Genes: lpxK (BSEPE_1230, A0A0P0USG3)
  a lipid A disaccharide + ATP = a lipid IVA + ADP + H(+) [RHEA:67840]
